A KEGG organism pathway
Organism: Streptomyces venezuelae (Prokaryotes > Bacteria > Actinomycetota > Streptomyces)
Derived from the reference map by orthology, which does not show that the pathway is active here.

Reactions
Anthranilate => Anthraniloyl-CoA. ATP + Anthranilate + CoA <=> AMP + Diphosphate + Anthraniloyl-CoA (R00982, EC 6.2.1.32). Catalysed by 2-aminobenzoate-CoA ligase: SVEN_5804.
Anthraniloyl-CoA => 2-Amino-5-oxocyclohex-1-enecarbonyl-CoA. Anthraniloyl-CoA + Oxygen + 2 NADH + 2 H+ <=> 2-Amino-5-oxocyclohex-1-enecarbonyl-CoA + H2O + 2 NAD+ (R03998, EC 1.14.13.40). Catalysed by anthraniloyl-CoA monooxygenase: SVEN_5801.
Anthraniloyl-CoA => 2-Amino-5-oxocyclohex-1-enecarbonyl-CoA. Anthraniloyl-CoA + Oxygen + 2 NADPH + 2 H+ <=> 2-Amino-5-oxocyclohex-1-enecarbonyl-CoA + H2O + 2 NADP+ (R03999, EC 1.14.13.40). Catalysed by anthraniloyl-CoA monooxygenase: SVEN_5801.
Benzoyl phosphate => Benzoate. Benzoyl phosphate + H2O <=> Benzoate + Orthophosphate (R01421, EC 3.6.1.7). Catalysed by acylphosphatase: SVEN_5270.
4-Hydroxybenzaldehyde => 4-Hydroxybenzoate. 4-Hydroxybenzaldehyde + NAD+ + H2O <=> 4-Hydroxybenzoate + NADH + H+ (R01293, EC 1.2.1.28). Catalysed by benzaldehyde dehydrogenase (NAD): SVEN_0497.
4-Hydroxyphenylglyoxylate => 4-Hydroxybenzaldehyde. 4-Hydroxyphenylglyoxylate <=> 4-Hydroxybenzaldehyde + CO2 (R02672, EC 4.1.1.7). Catalysed by benzoylformate decarboxylase: SVEN_0496.
alpha-Oxo-benzeneacetic acid => Benzaldehyde. alpha-Oxo-benzeneacetic acid <=> Benzaldehyde + CO2 (R01764, EC 4.1.1.7). Catalysed by benzoylformate decarboxylase: SVEN_0496.
Benzaldehyde => Benzoate. Benzaldehyde + NAD+ + H2O <=> Benzoate + NADH + H+ (R01419, EC 1.2.1.28). Catalysed by benzaldehyde dehydrogenase (NAD): SVEN_0497.
Phenol => 4-Hydroxybenzoate. 4-Hydroxybenzoate <=> Phenol + CO2 (R01238, EC 4.1.1.61). Catalysed by flavin prenyltransferase: SVEN_3127.
Crotonoyl-CoA => (S)-3-Hydroxybutanoyl-CoA. (S)-3-Hydroxybutanoyl-CoA <=> Crotonoyl-CoA + H2O (R03026, EC 4.2.1.17). Catalysed by enoyl-CoA hydratase: SVEN_5115, SVEN_5576.
Thiobenzamide => Thiobenzamide S-oxide. Thiobenzamide + Oxygen + NADPH + H+ <=> Thiobenzamide S-oxide + NADP+ + H2O (R07836, EC 1.14.13.-). Catalysed by monooxygenase: SVEN_6780.
Thiobenzamide S-oxide => Thiobenzamide S,S-dioxide. Thiobenzamide S-oxide + NADPH + H+ + Oxygen <=> Thiobenzamide S,S-dioxide + NADP+ + H2O (R07837, EC 1.14.13.-). Catalysed by monooxygenase: SVEN_6780.
Benzamide => Benzoate. Benzamide + H2O <=> Benzoate + Ammonia (R05590, EC 3.5.1.4). Catalysed by amidase: SVEN_0163, SVEN_0480.

Name of this pathway: Aminobenzoate degradation - Streptomyces venezuelae
KEGG pathway sve00627
Class: Metabolism > Xenobiotics biodegradation and metabolism
